iNP636 (nhungpham1707/Cutaneo_GEM): Reactions with no subsystem (part 3 of 4)
Organism: Cutaneotrichosporon curvatum
812 reactions and 434 genes.

reaction | equation | compartment | EC | gene rule | PMID
5-formyltetrahydrofolate:10-formyltetrahydrofolate isomerase | 5-formyltetrahydrofolic acid + ATP + H2O → 10-formyl-THF + ADP + phosphate + H+ | [cytoplasm] | - | - | -
acetyl-CoA acyltransferase (hexadecanoyl-CoA) | 3-oxooctadecanoyl-CoA + CoA → acetyl-CoA + palmitoyl-CoA | [peroxisome] | - | g944.t1 | -
acyl-CoA oxidase (hexadecanoyl-CoA) | oxygen + palmitoyl-CoA → hexadec-2-enoyl-CoA + hydrogen peroxide | [peroxisome] | - | g4801.t1 or g4801.t1 or g4801.t1 or g4801.t1 or g4801.t1 or g4801.t1 | -
fatty-acid--CoA ligase (hexadecanoate) | ATP + CoA + palmitate ⇌ AMP + pyrophosphate + palmitoyl-CoA | [peroxisome] | - | g6897.t1 | -
acetyl-CoA acyltransferase (tetradecanoyl-CoA) | 3-oxopalmitoyl-CoA + CoA → acetyl-CoA + myristoyl-CoA | [peroxisome] | - | g944.t1 | -
acyl-CoA oxidase (tetradecanoyl-CoA) | myristoyl-CoA + oxygen → hydrogen peroxide + trans-tetradec-2-enoyl-CoA | [peroxisome] | - | g4801.t1 or g4801.t1 or g4801.t1 or g4801.t1 or g4801.t1 or g4801.t1 | -
fatty-acid--CoA ligase (tetradecanoate) | ATP + CoA + myristate ⇌ AMP + pyrophosphate + myristoyl-CoA | [peroxisome] | - | g6897.t1 | -
acetyl-CoA C-acetyltransferase (dodecanoyl) | 3-oxotetradecanoyl-CoA + CoA → acetyl-CoA + lauroyl-CoA | [peroxisome] | - | g944.t1 | -
acyl-CoA oxidase (dodecanoyl-CoA) | lauroyl-CoA + oxygen → hydrogen peroxide + trans-dodec-2-enoyl-CoA | [peroxisome] | - | g4801.t1 or g4801.t1 or g4801.t1 or g4801.t1 or g4801.t1 or g4801.t1 | -
fatty-acid--CoA ligase (dodecanoate) | ATP + CoA + laurate ⇌ AMP + pyrophosphate + lauroyl-CoA | [peroxisome] | - | g6897.t1 | -
acetyl-CoA C-acetyltransferase (octanoyl-CoA) | 3-oxodecanoyl-CoA + CoA → acetyl-CoA + octanoyl-CoA | [peroxisome] | - | g944.t1 | -
fatty acid oxidation (octanoyl-CoA) | 3 CoA + 3 NAD + octanoyl-CoA + 3 oxygen + 3 H2O → 4 acetyl-CoA + 3 hydrogen peroxide + 3 NADH + 3 H+ | [peroxisome] | - | g3992.t1 and g944.t1 and (g4801.t1 or g4801.t1 or g4801.t1 or g4801.t1 or g4801.t1 or g4801.t1) | -
fatty-acid--CoA ligase (octanoate) | ATP + CoA + octanoate ⇌ AMP + pyrophosphate + octanoyl-CoA | [peroxisome] | - | g6897.t1 | -
acetyl-CoA C-acyltransferase (decanoyl-CoA) | 3-oxolauroyl-CoA + CoA → acetyl-CoA + decanoyl-CoA | [peroxisome] | - | g944.t1 | -
acyl-CoA oxidase (decanoyl-CoA) | decanoyl-CoA + oxygen → hydrogen peroxide + trans-dec-2-enoyl-CoA | [peroxisome] | - | g4801.t1 or g4801.t1 or g4801.t1 or g4801.t1 or g4801.t1 or g4801.t1 | -
fatty-acid--CoA ligase (decanoate) | ATP + CoA + decanoate ⇌ AMP + decanoyl-CoA + pyrophosphate | [peroxisome] | - | g6897.t1 | -
acetyl-CoA synthetase nuclear | acetate + ATP + CoA ⇌ acetyl-CoA + AMP + pyrophosphate | [nucleus] | - | g1308.t1 | -
homocitrate synthase | 2-oxoglutarate + acetyl-CoA + H2O → CoA + homocitrate(3-) + H+ | [nucleus] | - | g6810.t1 | -
acyl-CoA oxidase (hexacanoyl-CoA) | hexacosanoyl-CoA + oxygen → hydrogen peroxide + trans-hexacos-2-enoyl-CoA | [peroxisome] | - | g4801.t1 or g4801.t1 or g4801.t1 or g4801.t1 or g4801.t1 or g4801.t1 | -
3-hydroxyacyl-CoA dehydratase (3-hydroxyhexacosyl-CoA) | trans-hexacos-2-enoyl-CoA + H2O ⇌ (S)-3-hydroxyhexacosanoyl-CoA | [peroxisome] | - | g3992.t1 | -
3-hydroxyacyl-CoA dehydrogenase (3-oxohexacosyl-CoA) | (S)-3-hydroxyhexacosanoyl-CoA + NAD ⇌ 3-oxohexacosanoyl-CoA + NADH + H+ | [peroxisome] | - | g3992.t1 | -
acetyl-CoA acyltransferase (tetracosanoyl-CoA) | 3-oxohexacosanoyl-CoA + CoA → acetyl-CoA + tetracosanoyl-CoA | [peroxisome] | - | g944.t1 | -
fatty acid oxidation (tetradecansoyl-CoA) | 3 CoA + 3 NAD + 3 oxygen + tetracosanoyl-CoA + 3 H2O → 3 acetyl-CoA + 3 hydrogen peroxide + 3 NADH + stearoyl-CoA + 3 H+ | [peroxisome] | - | g3992.t1 and g944.t1 and (g4801.t1 or g4801.t1 or g4801.t1 or g4801.t1 or g4801.t1 or g4801.t1) | -
acyl-CoA oxidase (octadecanoyl-CoA) | oxygen + stearoyl-CoA → hydrogen peroxide + trans-octadec-2-enoyl-CoA | [peroxisome] | - | g4801.t1 or g4801.t1 or g4801.t1 or g4801.t1 or g4801.t1 or g4801.t1 | -
acyl-protein thioesterase | YHR005C, myristoylated at G2, palmitoylated at C3 ⇌ YHR005C, myristoylated at G2 | [cytoplasm] | - | g2771.t1 | -
adenosine monophosphate deaminase | AMP + H+ + H2O → ammonium + IMP | [cytoplasm] | - | g89.t1 | -
adenylate kinase | AMP + ATP ⇌ 2 ADP | [cytoplasm] | - | g2869.t1 | -
adenylate kinase | AMP + ATP ⇌ 2 ADP | [mitochondrion] | - | g6797.t1 | -
adenylate kinase (GTP) | AMP + GTP ⇌ ADP + GDP | [mitochondrion] | - | g6797.t1 | -
ADP-ribose 2,3-cyclic phosphodiesterase | 2',3'-cyclic AMP + H+ + H2O → adenosine 2'-phosphate | [cytoplasm] | - | g4344.t1 | -
alcohol dehydrogenase (glycerol, NADP) | D-glyceraldehyde + NADPH + H+ → glycerol + NADP(+) + H2O | [cytoplasm] | - | g1701.t1 or g5680.t1 or g7147.t1 or g7147.t1 or g3545.t1 or g5196.t1 or g7147.t1 or g3624.t1 or g5850.t1 or g2159.t1 or g7151.t1 or g4545.t1 or g5196.t1 | -
glycerol kinase | ATP + glycerol → ADP + glycerol 3-phosphate + H+ | [cytoplasm] | - | g5910.t1 | -
alcohol dehydrogenase, reverse rxn (acetaldehyde -> ethanol) | acetaldehyde + NADH + H+ → ethanol + NAD + H2O | [mitochondrion] | - | g6921.t1 or g5310.t1 or g1143.t1 or g5513.t1 or g4873.t1 or g7069.t1 or g7384.t1 or g6921.t1 or g6921.t1 | -
aldehyde dehydrogenase (2-methylbutanol, NAD) | 2-methylbutanal + NADH + H+ → 2-methylbutanol + NAD | [mitochondrion] | - | g6921.t1 or g5310.t1 or g1143.t1 or g5513.t1 or g4873.t1 or g7069.t1 or g7384.t1 or g6921.t1 or g6921.t1 | -
aldehyde dehydrogenase (2-phenylethanol, NAD) | NADH + phenylacetaldehyde + H+ → 2-phenylethanol + NAD + H2O | [mitochondrion] | - | g6921.t1 or g5310.t1 or g1143.t1 or g5513.t1 or g4873.t1 or g7069.t1 or g7384.t1 or g6921.t1 or g6921.t1 | -
aldehyde dehydrogenase (acetylaldehyde, NAD) | acetaldehyde + NAD + H2O → acetate + NADH + H+ | [mitochondrion] | - | g5618.t1 or g5455.t1 | -
aldehyde dehydrogenase (indole-3-acetaldehyde, NAD) | indol-3-ylacetaldehyde + NAD + H2O → indole-3-acetate + NADH + H+ | [mitochondrion] | - | g5618.t1 or g5455.t1 | -
aldehyde dehydrogenase (isoamyl alcohol, NAD) | 3-methylbutanal + NADH + H+ → isoamylol + NAD + H2O | [mitochondrion] | - | g6921.t1 or g5310.t1 or g1143.t1 or g5513.t1 or g4873.t1 or g7069.t1 or g7384.t1 or g6921.t1 or g6921.t1 | -
aldehyde dehydrogenase (isobutyl alcohol, NAD) | isobutyraldehyde + NADH + H+ → isobutanol + NAD + H2O | [mitochondrion] | - | g6921.t1 or g5310.t1 or g1143.t1 or g5513.t1 or g4873.t1 or g7069.t1 or g7384.t1 or g6921.t1 or g6921.t1 | -
aldehyde dehydrogenase (tryptophol, NAD) | indol-3-ylacetaldehyde + NADH + H+ → NAD + tryptophol | [mitochondrion] | - | g6921.t1 or g5310.t1 or g1143.t1 or g5513.t1 or g4873.t1 or g7069.t1 or g7384.t1 or g6921.t1 or g6921.t1 | -
allantoinase, reaction | allantoin + H2O ⇌ allantoate + H+ | [cytoplasm] | - | g2907.t1 | -
alpha 1,2-mannosyltransferase | beta-D-mannosyldiacetylchitobiosyldiphosphodolichol [Golgi] + GDP-alpha-D-mannose [Golgi] → alpha-D-mannosyl-beta-D-mannosyldiacetylchitobiosyldiphosphodolichol [Golgi] + GDP [Golgi] + H+ [Golgi] | [Golgi] | - | g465.t1 or g465.t1 | -
alpha-1,3 mannosyltransferase | dolichyl D-mannosyl phosphate + glycan G00006 ⇌ glycan G10595 | [endoplasmic reticulum] | - | g5901.t1 | -
amidase | 4-guanidinobutanamide + H2O → 4-guanidinobutanoic acid + ammonium | [cytoplasm] | - | g7695.t1 | -
Aminobutyraldehyde dehydrogenase | 4-aminobutanal + NAD + H2O → gamma-aminobutyrate + NADH + 2 H+ | [mitochondrion] | - | g5618.t1 or g5455.t1 | -
arabinose reductase | L-arabinose + NADPH + H+ → L-arabinitol + NADP(+) | [cytoplasm] | - | g2159.t1 | -
asparaginyl-tRNA synthetase, miotchondrial | ATP + L-asparagine + tRNA(Asn), mitchondrial → AMP + Asn-tRNA(Asn) + pyrophosphate | [mitochondrion] | - | g4285.t1 | -
aspartate kinase | ATP + L-aspartate → 4-phospho-L-aspartate + ADP | [cytoplasm] | - | g5685.t1 | -
aspartate-semialdehyde dehydrogenase | 4-phospho-L-aspartate + NADPH + H+ → L-aspartate 4-semialdehyde + NADP(+) + phosphate | [cytoplasm] | - | g269.t1 | -
homoserine dehydrogenase (NADH) | L-aspartate 4-semialdehyde + NADH + H+ → L-homoserine + NAD | [cytoplasm] | - | g4064.t1 | -
homoserine kinase | ATP + L-homoserine → ADP + O-phospho-L-homoserine + H+ | [cytoplasm] | - | g2903.t1 | -
threonine synthase | O-phospho-L-homoserine + H2O → L-threonine + phosphate | [cytoplasm] | - | g3356.t1 | -
L-threonine deaminase | L-threonine → 2-oxobutanoate + ammonium | [cytoplasm] | - | g4664.t1 | -
threonine aldolase | L-threonine → acetaldehyde + L-glycine | [cytoplasm] | - | g2936.t1 | -
acetaldehyde condensation | 2 acetaldehyde → (R)-acetoin | [cytoplasm] | - | g2852.t1 | -
homoserine dehydrogenase (NADP) | L-aspartate 4-semialdehyde + NADPH + H+ → L-homoserine + NADP(+) | [cytoplasm] | - | g4064.t1 | -
Aspartyl-tRNA synthetase | ATP + L-aspartate + tRNA(Asp), mitchondrial → AMP + Asp-tRNA(Asp) + pyrophosphate | [mitochondrion] | - | g1712.t1 | -
ATP adenylyltransferase | ADP + ATP + H+ → P(1),P(4)-bis(5'-adenosyl) tetraphosphate + phosphate | [cytoplasm] | - | g445.t1 | -
Ap4A hydrolase | P(1),P(4)-bis(5'-adenosyl) tetraphosphate + H2O ⇌ 2 ADP + 2 H+ | [cytoplasm] | - | g5181.t1 | -
ATP adenylyltransferase | ADP + GTP + H+ → P1-(5'-adenosyl),P4-(5'-guanosyl) tetraphosphate + phosphate | [cytoplasm] | - | g445.t1 | -
ATP adenylyltransferase | GDP + GTP + H+ → P(1),P(4)-bis(5'-guanosyl) tetraphosphate + phosphate | [cytoplasm] | - | g445.t1 | -
ATP diphosphohydrolase | ATP + 2 H2O → AMP + 2 phosphate + 2 H+ | [cytoplasm] | - | g2541.t1 | -
bicarbonate formation | CO2 + H2O ⇌ bicarbonate + H+ | [mitochondrion] | - | - | -
bicarbonate formation | CO2 + H2O ⇌ bicarbonate + H+ | [nucleus] | - | - | -
bicarbonate formation | CO2 + H2O ⇌ bicarbonate + H+ | [peroxisome] | - | - | -
bicarbonate formation | CO2 + H2O ⇌ bicarbonate + H+ | [cytoplasm] | - | - | -
bicarbonate formation | CO2 + H2O ⇌ bicarbonate + H+ | [extracellular] | - | - | -
biotin synthase | dethiobiotin + polysulphur ⇌ biotin + 2 H+ | [cytoplasm] | - | g5451.t1 | -
C-3 sterol dehydrogenase (4-methylzymosterol) | 4beta-methylzymosterol-4alpha-carboxylic acid + NAD → 3-dehydro-4-methylzymosterol + CO2 + NADH + H+ | [cytoplasm] | - | g5275.t1 | -
C-3 sterol keto reductase (4-methylzymosterol) | 3-dehydro-4-methylzymosterol + NADPH + H+ → 4alpha-methylzymosterol + NADP(+) | [cytoplasm] | - | g1258.t1 | -
C-8 sterol isomerase | fecosterol → episterol | [cytoplasm] | - | g2404.t1 or g2404.t1 | -
C-5 sterol desaturase | episterol + NADPH + oxygen + H+ → ergosta-5,7,24(28)-trien-3beta-ol + NADP(+) + 2 H2O | [cytoplasm] | - | g5961.t1 | -
C-22 sterol desaturase (NAD) | ergosta-5,7,24(28)-trien-3beta-ol + NADH + oxygen + H+ → ergosta-5,7,22,24(28)-tetraen-3beta-ol + NAD + 2 H2O | [cytoplasm] | - | (g750.t1 or g5405.t1) and g1513.t1 and g1399.t1 | -
C-22 sterol desaturase (NADP) | ergosta-5,7,24(28)-trien-3beta-ol + NADPH + oxygen + H+ → ergosta-5,7,22,24(28)-tetraen-3beta-ol + NADP(+) + 2 H2O | [cytoplasm] | - | g5766.t1 and g1513.t1 | -
C-s24 sterol reductase | ergosta-5,7,22,24(28)-tetraen-3beta-ol + NADPH + H+ → ergosterol + NADP(+) | [endoplasmic reticulum] | - | g5227.t1 | -
glucose 6-phosphate dehydrogenase | D-glucose 6-phosphate + NADP(+) + H2O → 6-O-phosphono-D-glucono-1,5-lactone + NADPH + H+ | [endoplasmic reticulum] | - | - | -
microsomal beta-keto-reductase | 3-oxoicosanoyl-CoA + NADPH + H+ ⇌ 3-hydroxyicosanoyl-CoA + NADP(+) | [endoplasmic reticulum] | - | g314.t1 | -
microsomal beta-keto-reductase | 3-oxodocosanoyl-CoA + NADPH + H+ ⇌ 3-hydroxydocosanoyl-CoA + NADP(+) | [endoplasmic reticulum] | - | g314.t1 | -
microsomal beta-keto-reductase | 3-oxotetracosanoyl-CoA + NADPH + H+ ⇌ 3-hydroxytetracosanoyl-CoA + NADP(+) | [endoplasmic reticulum] | - | g314.t1 | -
microsomal beta-keto-reductase | 3-oxohexacosanoyl-CoA + NADPH + H+ ⇌ (S)-3-hydroxyhexacosanoyl-CoA + NADP(+) | [endoplasmic reticulum] | - | g314.t1 | -
microsomal beta-keto-reductase | 3-oxopalmitoyl-CoA + NADPH + H+ ⇌ (S)-3-hydroxypalmitoyl-CoA + NADP(+) | [endoplasmic reticulum] | - | g314.t1 | -
microsomal beta-keto-reductase | 3-oxooctadecanoyl-CoA + NADPH + H+ ⇌ 3-hydroxyoctadecanoyl-CoA + NADP(+) | [endoplasmic reticulum] | - | g314.t1 | -
microsomal beta-keto-reductase | 3-oxotetradecanoyl-CoA + NADPH + H+ ⇌ (S)-3-hydroxytetradecanoyl-CoA + NADP(+) | [endoplasmic reticulum] | - | g314.t1 | -
3-dehydrosphinganine reductase | 3-ketosphinganine + NADPH + 2 H+ ⇌ NADP(+) + sphinganine | [endoplasmic reticulum] | - | g4.t1 | -
ceramide-1 hydroxylase (24C) | ceramide-1 (C24) + NADPH + oxygen + H+ ⇌ ceramide-2 (C24) + NADP(+) + H2O | [endoplasmic reticulum] | - | g1919.t1 | -
ceramide-1 hydroxylase (26C) | ceramide-1 (C26) + NADPH + oxygen + H+ ⇌ ceramide-2 (C26) + NADP(+) + H2O | [endoplasmic reticulum] | - | g1919.t1 | -
phytosphingosine synthesis | NADPH + oxygen + sphinganine + H+ ⇌ NADP(+) + phytosphingosine + H2O | [endoplasmic reticulum] | - | g1919.t1 | -
sphingolipid long chain base kinase (phytosphingosine) | ATP + phytosphingosine → ADP + phytosphingosine 1-phosphate + H+ | [endoplasmic reticulum] | - | g2547.t1 | -
Phytosphingosine phosphate lyase | phytosphingosine 1-phosphate → 2-hydroxyhexadecanal + O-phosphoethanolamine | [endoplasmic reticulum] | - | g6315.t1 | -
sphingoid base-phosphate phosphatase (phytosphingosine 1-phosphate) | phytosphingosine 1-phosphate + H2O → phosphate + phytosphingosine | [endoplasmic reticulum] | - | g5660.t1 | -
sphingolipid long chain base kinase (sphinganine) | ATP + sphinganine → ADP + sphinganine 1-phosphate + H+ | [endoplasmic reticulum] | - | g2547.t1 | -
sphinganine phosphate lyase | sphinganine 1-phosphate → hexadecanal + O-phosphoethanolamine | [endoplasmic reticulum] | - | g6315.t1 | -
sphingoid base-phosphate phosphatase (sphinganine 1-phosphatase) | sphinganine 1-phosphate + H2O → phosphate + sphinganine | [endoplasmic reticulum] | - | g5660.t1 | -
C-terminal processing of farnesylated proteins I | farnesylated protein with AAX motif at C terminal, X={Ser,Cys,Met,Ala} ⇌ farnesylated protein with hydroxyl C-terminal | [endoplasmic reticulum] | - | g4355.t1 | -
C-terminal processing of farnesylated proteins II | farnesylated protein with hydroxyl C-terminal ⇌ farnesylated protein with methylated C-terminal | [endoplasmic reticulum] | - | g5892.t1 | -
C-terminal processing of geranylgeranylated proteins I | geranylgeranylated protein with AAX motif at C terminal, X={Leu,Phe} ⇌ geranylgeranylated protein with hydroxyl C-terminal | [endoplasmic reticulum] | - | g4355.t1 | -
C-terminal processing of geranylgeranylated proteins II | geranylgeranylated protein with hydroxyl C-terminal ⇌ geranylgeranylated protein with methylated C-terminal | [endoplasmic reticulum] | - | g5892.t1 | -
catalase | 2 hydrogen peroxide → oxygen + 2 H2O | [cytoplasm] | - | g4492.t1 or g4492.t1 | -
catalase | 2 hydrogen peroxide → oxygen + 2 H2O | [peroxisome] | - | g3982.t1 | -
CDP-diacylglycerol synthase | CTP + phosphatidate + H+ ⇌ CDP-diacylglycerol + pyrophosphate | [endoplasmic reticulum] | - | g7368.t1 | -
phosphatidylserine synthase | CDP-diacylglycerol + L-serine ⇌ CMP + phosphatidyl-L-serine + 2 H+ | [endoplasmic reticulum] | - | g4203.t1 | -
CDP-diacylglycerol synthase | CTP + phosphatidate + H+ ⇌ CDP-diacylglycerol + pyrophosphate | [mitochondrion] | - | g7368.t1 | -
cardiolipin synthase | CDP-diacylglycerol + phosphatidylglycerol → cardiolipin + CMP | [mitochondrion] | - | g3331.t1 | -
phosphatidylserine synthase | CDP-diacylglycerol + L-serine ⇌ CMP + phosphatidyl-L-serine + 2 H+ | [mitochondrion] | - | g4203.t1 | -
cholinephosphotransferase | 1,2-dioleoylglycerol + CDP-choline ⇌ 1,2-dioleoyl-sn-glycero-3-phosphocholine + CMP | [endoplasmic reticulum] | - | g7554.t1 | -
cis-prenyltransferase step 01 | farnesyl diphosphate + isopentenyl diphosphate ⇌ pyrophosphate + geranylgeranyl diphosphate | [lipid particle] | - | g3395.t1 or g3395.t1 | -
cis-prenyltransferase step 02 | geranylgeranyl diphosphate + isopentenyl diphosphate ⇌ pyrophosphate + pentaprenyl diphosphate + 3 H+ | [lipid particle] | - | g3395.t1 or g3395.t1 | -
cis-prenyltransferase step 03 | isopentenyl diphosphate + pentaprenyl diphosphate ⇌ pyrophosphate + hexaprenyl diphosphate | [lipid particle] | - | g3395.t1 or g3395.t1 | -
cis-prenyltransferase step 04 | hexaprenyl diphosphate + isopentenyl diphosphate + 3 H+ ⇌ pyrophosphate + heptaprenyl diphosphate | [lipid particle] | - | g3395.t1 or g3395.t1 | -
cis-prenyltransferase step 05 | heptaprenyl diphosphate + isopentenyl diphosphate ⇌ pyrophosphate + octaprenyl diphosphate | [lipid particle] | - | g3395.t1 or g3395.t1 | -
cis-prenyltransferase step 06 | isopentenyl diphosphate + octaprenyl diphosphate ⇌ pyrophosphate + nonaprenyl diphosphate | [lipid particle] | - | g3395.t1 or g3395.t1 | -
cis-prenyltransferase step 07 | isopentenyl diphosphate + nonaprenyl diphosphate ⇌ decaprenyl diphosphate + pyrophosphate | [lipid particle] | - | g3395.t1 or g3395.t1 | -
cis-prenyltransferase step 08 | decaprenyl diphosphate + isopentenyl diphosphate ⇌ pyrophosphate + undecaprenyl diphosphate | [lipid particle] | - | g3395.t1 or g3395.t1 | -
cis-prenyltransferase step 09 | isopentenyl diphosphate + undecaprenyl diphosphate ⇌ pyrophosphate + dodecaprenyl diphosphate | [lipid particle] | - | g3395.t1 or g3395.t1 | -
cis-prenyltransferase step 10 | dodecaprenyl diphosphate + isopentenyl diphosphate ⇌ pyrophosphate + tridecaprenyl diphosphate | [lipid particle] | - | g3395.t1 or g3395.t1 | -
cis-prenyltransferase step 11 | isopentenyl diphosphate + tridecaprenyl diphosphate ⇌ pyrophosphate + tetradecaprenyl diphosphate | [lipid particle] | - | g3395.t1 or g3395.t1 | -
cis-prenyltransferase step 12 | isopentenyl diphosphate + tetradecaprenyl diphosphate ⇌ pyrophosphate + pentadecaprenyl diphosphate | [lipid particle] | - | g3395.t1 or g3395.t1 | -
cis-prenyltransferase step 13 | isopentenyl diphosphate + pentadecaprenyl diphosphate ⇌ pyrophosphate + hexadecaprenyl diphosphate | [lipid particle] | - | g3395.t1 or g3395.t1 | -
cis-prenyltransferase step 14 | hexadecaprenyl diphosphate + isopentenyl diphosphate ⇌ pyrophosphate + heptadecaprenyl diphosphate | [lipid particle] | - | g3395.t1 or g3395.t1 | -
cis-prenyltransferase step 15 | heptadecaprenyl diphosphate + isopentenyl diphosphate ⇌ pyrophosphate + octadecaprenyl diphosphate | [lipid particle] | - | g3395.t1 or g3395.t1 | -
cis-prenyltransferase step 16 | isopentenyl diphosphate + octadecaprenyl diphosphate ⇌ pyrophosphate + nonadecaprenyl diphosphate | [lipid particle] | - | g3395.t1 or g3395.t1 | -
cis-prenyltransferase step 17 | isopentenyl diphosphate + nonadecaprenyl diphosphate ⇌ pyrophosphate + icosaprenyl diphosphate | [lipid particle] | - | g3395.t1 or g3395.t1 | -
cis-prenyltransferase step 18 | icosaprenyl diphosphate + isopentenyl diphosphate ⇌ pyrophosphate + henicosaprenyl diphosphate | [lipid particle] | - | g3395.t1 or g3395.t1 | -
cis-prenyltransferase step 19 | henicosaprenyl diphosphate + isopentenyl diphosphate ⇌ pyrophosphate + docosaprenyl diphosphate | [lipid particle] | - | g3395.t1 or g3395.t1 | -
citrate to cis-aconitate(3-) | citrate(3-) ⇌ cis-aconitate(3-) + H2O | [cytoplasm] | - | g5600.t1 | -
cis-aconitate(3-) to isocitrate | cis-aconitate(3-) + H2O ⇌ isocitrate(3-) | [cytoplasm] | - | g5600.t1 | -
isocitrate lyase | isocitrate(3-) → glyoxylate + succinate | [cytoplasm] | - | g4683.t1 | -
spontaneous cis-aconitate(3-) to trans-aconitate | cis-aconitate(3-) ⇌ trans-aconitate(3-) | [cytoplasm] | - | - | -
CMP nucleosidase | CMP + H2O → ribose-5-phosphate + cytosine | [cytoplasm] | - | - | -
cytosine deaminase | cytosine + H+ + H2O → ammonium + uracil | [cytoplasm] | - | g2933.t1 | -
cytidylate kinase (CMP) | ATP + CMP ⇌ ADP + CDP | [cytoplasm] | - | - | -
deoxyribokinase | 2-deoxy-D-ribose + ATP → 2-deoxy-D-ribose 5-phosphate + ADP + H+ | [cytoplasm] | - | g2632.t1 | -
diacylglycerol pyrophosphate phosphatase | phosphatidate + H2O ⇌ diglyceride + phosphate + 2 H+ | [cytoplasm] | - | g920.t1 | -
choline/ethanolaminephosphotransferase | CDP-ethanolamine + diglyceride ⇌ CMP + phosphatidylethanolamine + H+ | [cytoplasm] | - | g7554.t1 | -
phosphatidylcholine diacylglycerol acyltransferase | diglyceride + phosphatidylcholine → triglyceride + 1-acylglycerophosphocholine | [cytoplasm] | - | g6987.t1 | -
dihydoorotic acid dehydrogenase | (S)-dihydroorotate + oxygen → hydrogen peroxide + orotate | [cytoplasm] | - | g4783.t1 | -
dihydrofolate reductase | dihydrofolic acid + NADPH + H+ → THF + NADP(+) | [mitochondrion] | - | g1579.t1 | -
formate-tetrahydrofolate ligase | THF + ATP + formate → 10-formyl-THF + ADP + phosphate | [mitochondrion] | - | g4612.t1 or g3353.t1 | -
glycine cleavage system | THF + L-glycine + NAD → 5,10-methylenetetrahydrofolate(2-) + ammonium + CO2 + NADH | [mitochondrion] | - | g160.t1 and g5704.t1 and g1182.t1 and g5885.t1 | -
glycine hydroxymethyltransferase | THF + L-serine ⇌ 5,10-methylenetetrahydrofolate(2-) + L-glycine + H2O | [mitochondrion] | - | g3289.t1 | -
5-aminolevulinate synthase | L-glycine + succinyl-CoA + H+ → 5-aminolevulinate + CO2 + CoA | [mitochondrion] | - | g4118.t1 | -
glycine-cleavage complex (lipoamide) | L-glycine + lipoamide + H+ ⇌ CO2 + S(8)-aminomethyldihydrolipoamide | [mitochondrion] | - | g160.t1 and g5704.t1 and g1182.t1 and g5885.t1 | -
glycine-cleavage system (lipoamide) | THF + S(8)-aminomethyldihydrolipoamide → 5,10-methylenetetrahydrofolate(2-) + ammonium + dihydrolipoamide | [mitochondrion] | - | g160.t1 and g5704.t1 and g1182.t1 and g5885.t1 | -
glycine-cleavage complex (lipoamide) | dihydrolipoamide + NAD ⇌ lipoamide + NADH + H+ | [mitochondrion] | - | (g3291.t1 or g160.t1) and (g3329.t1 or g160.t1) and (g3291.t1 or g5704.t1) and (g3329.t1 or g5704.t1) and g1182.t1 and (g3291.t1 or g5885.t1) and (g3329.t1 or g5885.t1) | -
glycine-cleavage complex (lipoylprotein) | L-glycine + lipoylprotein + H+ ⇌ CO2 + S(8)-aminomethyldihydrolipoylprotein | [mitochondrion] | - | g160.t1 and g5704.t1 and g1182.t1 and g5885.t1 | -
glycine-cleavage complex (lipoylprotein) | THF + S(8)-aminomethyldihydrolipoylprotein + H+ → 5,10-methylenetetrahydrofolate(2-) + ammonium + dihydrolipoylprotein | [mitochondrion] | - | g160.t1 and g5704.t1 and g1182.t1 and g5885.t1 | -
glycine-cleavage complex (lipoylprotein) | dihydrolipoylprotein + NAD ⇌ lipoylprotein + NADH + H+ | [mitochondrion] | - | g160.t1 and g5704.t1 and g1182.t1 and g5885.t1 | -
diphosphoglyceromutase | 1,3-bisphospho-D-glycerate ⇌ 2,3-bisphospho-D-glyceric acid + H+ | [cytoplasm] | - | g2773.t1 | -
diphosphoinositol-1,3,4,6-tetrakisphosphate diphosphohydrolase | 5,6-bis(diphospho)-1D-myo-inositol tetrakisphosphate + 3 H2O → myo-inositol 1,3,4,5,6-pentakisphosphate + 3 phosphate + 6 H+ | [cytoplasm] | - | g3327.t1 | -
ethyl acetate-hydrolyzing esterase | ethyl acetate + H2O → acetate + ethanol + H+ | [cytoplasm] | - | g1344.t1 | -
exo-1,3-beta-glucan glucohydrase | (1->3)-beta-D-glucan + H2O → D-glucose | [extracellular] | - | g3158.t1 or g6360.t1 or g6988.t1 or g7645.t1 or g921.t1 | -
fatty acid oxidation | 8 CoA + 8 NAD + NADPH + oleoyl-CoA + 8 oxygen + 8 H2O → 9 acetyl-CoA + 8 hydrogen peroxide + 8 NADH + NADP(+) + 7 H+ | [peroxisome] | - | (g4801.t1 or g4801.t1 or g4801.t1 or g4801.t1 or g4801.t1 or g4801.t1) and g944.t1 and g3992.t1 and g7029.t1 and g5929.t1 | -
fatty acid oxidation | 8 CoA + 8 NAD + oleoyl-CoA + 7 oxygen + 8 H2O → 9 acetyl-CoA + 7 hydrogen peroxide + 8 NADH + 8 H+ | [peroxisome] | - | (g4801.t1 or g4801.t1 or g4801.t1 or g4801.t1 or g4801.t1 or g4801.t1) and g944.t1 and g3992.t1 and g7029.t1 | -
fatty acid oxidation | 8 CoA + 8 NAD + 2 NADPH + octadec-9-ynoyl-CoA + 8 oxygen + 8 H2O → 9 acetyl-CoA + 8 hydrogen peroxide + 8 NADH + 2 NADP(+) + 6 H+ | [peroxisome] | - | (g4801.t1 or g4801.t1 or g4801.t1 or g4801.t1 or g4801.t1 or g4801.t1) and g944.t1 and g3992.t1 and g7029.t1 and g5929.t1 | -
fatty acid oxidation | 8 CoA + 8 NAD + NADPH + octadec-9-ynoyl-CoA + 7 oxygen + 8 H2O → 9 acetyl-CoA + 7 hydrogen peroxide + 8 NADH + NADP(+) + 7 H+ | [peroxisome] | - | (g4801.t1 or g4801.t1 or g4801.t1 or g4801.t1 or g4801.t1 or g4801.t1) and g944.t1 and g3992.t1 and g7029.t1 and g5929.t1 | -
fatty acid oxidation | 8 CoA + 8 NAD + octadec-9-ynoyl-CoA + 6 oxygen + 8 H2O → 9 acetyl-CoA + 6 hydrogen peroxide + 8 NADH + 8 H+ | [peroxisome] | - | (g4801.t1 or g4801.t1 or g4801.t1 or g4801.t1 or g4801.t1 or g4801.t1) and g944.t1 and g3992.t1 and g7029.t1 | -
fatty-acid--CoA ligase (tetradecenoate) | ATP + CoA + myristoleate ⇌ AMP + pyrophosphate + tetradecenoyl-CoA | [peroxisome] | - | g6897.t1 | -
fatty acid oxidation | 6 CoA + 6 NAD + 5 oxygen + tetradecenoyl-CoA + 6 H2O → 7 acetyl-CoA + 5 hydrogen peroxide + 6 NADH + 6 H+ | [peroxisome] | - | (g4801.t1 or g4801.t1 or g4801.t1 or g4801.t1 or g4801.t1 or g4801.t1) and g944.t1 and g3992.t1 and g7029.t1 | -
fatty acid oxidation | 6 CoA + 6 NAD + NADPH + 6 oxygen + tetradecenoyl-CoA + 6 H2O → 7 acetyl-CoA + 6 hydrogen peroxide + 6 NADH + NADP(+) + 5 H+ | [peroxisome] | - | (g4801.t1 or g4801.t1 or g4801.t1 or g4801.t1 or g4801.t1 or g4801.t1) and g944.t1 and g3992.t1 and g7029.t1 and g5929.t1 | -
fatty-acyl-ACP hydrolase | lauroyl-[acyl-carrier protein] + H2O ⇌ laurate + H+ + acyl-carrier protein | [cytoplasm] | - | g5734.t1 and g5733.t1 | -
fatty-acyl-ACP hydrolase | myristoyl-[acyl-carrier protein] + H2O ⇌ myristate + H+ + acyl-carrier protein | [cytoplasm] | - | g5734.t1 and g5733.t1 | -
fatty-acyl-ACP hydrolase | (Z)-tetradec-7-enoyl-[acyl-carrier protein] + H2O ⇌ myristoleate + H+ + acyl-carrier protein | [cytoplasm] | - | g5734.t1 and g5733.t1 | -
fatty-acyl-ACP hydrolase | palmitoyl-[acyl-carrier protein] + H2O ⇌ palmitate + H+ + acyl-carrier protein | [cytoplasm] | - | g5734.t1 and g5733.t1 | -
fatty-acyl-ACP hydrolase | cis-palmitoleoyl-[acyl-carrier protein] + H2O ⇌ palmitoleate + H+ + acyl-carrier protein | [cytoplasm] | - | g5734.t1 and g5733.t1 | -
fatty-acyl-ACP hydrolase | stearoyl-[acyl-carrier protein] + H2O ⇌ stearate + H+ + acyl-carrier protein | [cytoplasm] | - | g5734.t1 and g5733.t1 | -
fatty-acyl-ACP hydrolase | cis-vaccenoyl-[acyl-carrier protein] + H2O ⇌ oleate + H+ + acyl-carrier protein | [cytoplasm] | - | g5734.t1 and g5733.t1 | -
fatty-acyl-ACP hydrolase | octadec-9-ynoyl-[acyl-carrier protein] + H2O ⇌ linoleic acid + H+ + acyl-carrier protein | [cytoplasm] | - | g5734.t1 and g5733.t1 | -
fatty-acid--CoA ligase (octadecynoate) | ATP + CoA + linoleic acid → AMP + pyrophosphate + octadec-9-ynoyl-CoA | [cytoplasm] | - | g6897.t1 | -
fatty-acid--CoA ligase (octadecenoate) | ATP + CoA + oleate → AMP + pyrophosphate + oleoyl-CoA | [cytoplasm] | - | g6897.t1 | -
fatty-acid--CoA ligase (octadecanoate) | ATP + CoA + stearate → AMP + pyrophosphate + stearoyl-CoA | [cytoplasm] | - | g6897.t1 | -
fatty-acid--CoA ligase (hexadecenoate) | ATP + CoA + palmitoleate → AMP + pyrophosphate + hexadec-2-enoyl-CoA | [cytoplasm] | - | g6897.t1 | -
fatty-acid--CoA ligase (hexadecanoate) | ATP + CoA + palmitate → AMP + pyrophosphate + palmitoyl-CoA | [cytoplasm] | - | g6897.t1 | -
hexadecane dehydrogenase | hexadecane ⇌ palmitate | [cytoplasm] | - | g5860.t1 and (g6352.t1 or g7069.t1 or g6454.t1 or g5513.t1) and g3538.t1 | -
fatty-acid--CoA ligase (tetradecenoate) | ATP + CoA + myristoleate → AMP + pyrophosphate + tetradecenoyl-CoA | [cytoplasm] | - | g6897.t1 | -
fatty-acid--CoA ligase (tetradecanoate) | ATP + CoA + myristate → AMP + pyrophosphate + myristoyl-CoA | [cytoplasm] | - | g6897.t1 | -
glycylpeptide N-tetradecanoyltransferase | glycylpeptide + myristoyl-CoA → CoA + N-tetradecanoylglycylpeptide + H+ | [cytoplasm] | - | g7536.t1 | -
fructose-1-phosphate kinase | ATP + D-fructose 1-phosphate → ADP + D-fructose 1,6-bisphosphate + H+ | [cytoplasm] | - | - | -
glucan 1,4-alpha-glucosidase, vacuole | glycogen + H2O → D-glucose | [vacuole] | - | g4591.t1 | -
glutathione oxidoreductase | glutathione disulfide + NADPH + H+ → 2 glutathione + NADP(+) | [mitochondrion] | - | g7651.t1 and g4547.t1 | -
glycerol-3-phosphate dehydrogenase (NAD) | dihydroxyacetone phosphate + NADH + H+ → NAD + glycerol 3-phosphate | [mitochondrion] | - | g5495.t1 | -
phosphatidyl glycerol phospholipase C | phosphatidylglycerol + H2O ⇌ diglyceride + glycerol 3-phosphate | [mitochondrion] | - | g5287.t1 | -
glycerol-3-phosphate/dihydroxyacetone phosphate acyltransferase | acyl-CoA + dihydroxyacetone phosphate ⇌ acylglycerone phosphates + CoA | [lipid particle] | - | g1820.t1 | -
GPI-anchor assembly, step 2 | 6-(N-acetyl-alpha-D-glucosaminyl)-1-phosphatidyl-1D-myo-inositol + H2O ⇌ 6-(alpha-D-glucosaminyl)-1-phosphatidyl-1D-myo-inositol + acetate + H+ | [endoplasmic reticulum] | - | g4611.t1 | -
acylation of GPI inositol at 2 position, GPI-anchor assembly, step 3 | 6-(alpha-D-glucosaminyl)-1-phosphatidyl-1D-myo-inositol + palmitoyl-CoA ⇌ 6-(alpha-D-glucosaminyl)-O-acyl-1-phosphatidyl-1D-myo-inositol + CoA | [endoplasmic reticulum] | - | g2193.t1 | -
GPI-anchor assembly, step 5 | 6-(alpha-D-glucosaminyl)-O-acyl-1-phosphatidyl-1D-myo-inositol + dolichyl D-mannosyl phosphate ⇌ 6-O-[alpha-D-mannosyl-(1->4)-alpha-D-glucosaminyl]-O-acyl-1-phosphatidyl-1D-myo-inositol + dolichyl phosphate | [endoplasmic reticulum] | - | g426.t1 and g1569.t1 | -
dolichyl-phosphate-mannose--protein mannosyltransferase | dolichyl D-mannosyl phosphate ⇌ dolichyl phosphate + mannan + H+ | [endoplasmic reticulum] | - | g1519.t1 or (g4948.t1 and g1578.t1) | -
GPI-anchor assembly, step 9 | 6-O-{alpha-D-mannosyl-(1->2)-alpha-D-mannosyl-(1->6)-2-O-[(2-aminoethyl)phosphoryl]-alpha-D-mannosyl-(1->4)-alpha-D-glucosaminyl}-O-acyl-1-phosphatidyl-1D-myo-inositol + phosphatidylethanolamine ⇌ 6-[6-(2-aminoethylphosphoryl)-alpha-mannosyl-(1->6)-2-(2-aminoethylphosphoryl)-alpha-mannosyl-(1->6)-alpha-2-(2-aminoethylphosphoryl)mannosyl-(1->4)-alpha-glucosaminyl]-O-acyl-1-phosphatidyl-1D-myo-inositol + diglyceride | [endoplasmic reticulum] | - | g1533.t1 or g5176.t1 | -
GTP cyclohydrolase I | GTP + H2O → 7,8-dihydroneopterin 3'-triphosphate + formate + H+ | [cytoplasm] | - | g4570.t1 | -